MapMan bin: Cell cycle organisation > mitosis and meiosis > metaphase to anaphase transition > Anaphase-Promoting Complex/Cyclosome (APC/C)-dependent ubiquitination > APC/C E3 ubiquitin protein ligase complex > platform subcomplex > component APC4
Species: Marchantia polymorpha
Database: MapMan bin assignment (PLAZA 5.0)
Identifier: 13.3.3.1.1.1.2
Parent bin: Cell cycle organisation > mitosis and meiosis > metaphase to anaphase transition > Anaphase-Promoting Complex/Cyclosome (APC/C)-dependent ubiquitination > APC/C E3 ubiquitin protein ligase complex > platform subcomplex

Genes assigned to this bin (1):
- Mapoly0038s0098
